Solute transport > carrier-mediated transport > MOP superfamily > MATE family > metabolite transporter (DTX)
Olea europaea, MapMan bin assignment (PLAZA 5.0)

Identifier: 24.2.4.1.1
Parent bin: Solute transport > carrier-mediated transport > MOP superfamily > MATE family

Genes assigned to this bin (64):
Oeu029880.4, Oeu006412.1, Oeu009506.1, Oeu004119.1, Oeu050390.1, Oeu012600.1, Oeu018827.1, Oeu060731.1, Oeu060560.1, Oeu053704.1, Oeu036218.1, Oeu020974.3, Oeu048665.1, Oeu057819.1, Oeu018765.1, Oeu017871.1, Oeu045375.1, Oeu062878.3, Oeu000355.1, Oeu020255.4, Oeu038629.1, Oeu022545.1, Oeu055129.1, Oeu018247.1, Oeu004126.3,
Oeu050389.1, Oeu004325.1, Oeu004135.1, Oeu060732.1, Oeu050778.1, Oeu008642.1, Oeu002730.1, Oeu032372.2, Oeu033109.1, Oeu020946.1, Oeu045373.1, Oeu045541.1, Oeu057992.1, Oeu005998.1, Oeu010620.1, Oeu028582.1, Oeu004089.1, Oeu055127.2, Oeu020256.1, Oeu061632.1, Oeu048771.1, Oeu033107.2, Oeu016786.1, Oeu021754.1, Oeu045377.1,
Oeu030126.1, Oeu020257.1, Oeu051077.1, Oeu064718.1, Oeu041983.1, Oeu012370.1, Oeu039785.1, Oeu000561.1, Oeu056714.1, Oeu034017.1, Oeu061822.1, Oeu033893.1, Oeu004671.1, Oeu032371.2
